One subsystem of AGORA2 Enterobacter cloacae ERR2221157, a genome-scale metabolic model of Enterobacter cloacae ERR2221157, version 2.01: 10 reactions and 15 genes.

1. Alanine glyoxylate aminotransferase (irreversible), EC 2.6.1.44
   L-alanine + glyoxylate => Glycine + Pyruvate  (cytosol)
   Genes: ERR2221157.contigs.RAST.CDS.1984 and ERR2221157.contigs.RAST.CDS.1984

2. Alanine Racemase, EC 5.1.1.1
   L-alanine <=> D-alanine  (cytosol)
   Genes: ERR2221157.contigs.RAST.CDS.1920 or ERR2221157.contigs.RAST.CDS.3992

3. D-alanine--D-alanine ligase (EC 6.3.2.4)
   2 D-alanine + ATP => ADP + D-Alanyl-D-alanine + H+ + phosphate  (cytosol)

4. D-Amino acid dehydrogenase, EC 1.4.99.1
   D-alanine + FAD + H2O => FADH2 + Ammonium + Pyruvate  (cytosol)
   Genes: ERR2221157.contigs.RAST.CDS.3991

5. Argininosuccinate Synthase, EC 6.3.4.5
   L-aspartate + ATP + L-citrulline => AMP + N(omega)-(L-Arginino)succinate + H+ + Diphosphate  (cytosol)
   Genes: ERR2221157.contigs.RAST.CDS.2622

6. Argininosuccinate Lyase, EC 4.3.2.1
   N(omega)-(L-Arginino)succinate <=> L-arginine + Fumarate  (cytosol)
   Genes: ERR2221157.contigs.RAST.CDS.316

7. Asparagine Synthase (Glutamine-Hydrolysing), EC 6.3.5.4
   L-aspartate + ATP + L-glutamine + H2O => AMP + L-asparagine + L-glutamate + H+ + Diphosphate  (cytosol)
   Genes: ERR2221157.contigs.RAST.CDS.3365

8. Aspartate Transaminase, EC 2.6.1.1
   2-Oxoglutarate + L-aspartate <=> L-glutamate + Oxaloacetate  (cytosol)
   Genes: ERR2221157.contigs.RAST.CDS.3507 or ERR2221157.contigs.RAST.CDS.1474 or ERR2221157.contigs.RAST.CDS.4449 or ERR2221157.contigs.RAST.CDS.354 or ERR2221157.contigs.RAST.CDS.922 or ERR2221157.contigs.RAST.CDS.3610

9. asparagine synthetase, EC 6.3.1.1
   L-aspartate + ATP + Ammonium => AMP + L-asparagine + H+ + Diphosphate  (cytosol)
   Genes: ERR2221157.contigs.RAST.CDS.1194

10. L-aspartase, EC 4.3.1.1
   L-aspartate => Fumarate + Ammonium  (cytosol)
   Genes: ERR2221157.contigs.RAST.CDS.492

Subsystem: Alanine and aspartate metabolism